Organism: Physcomitrium patens
Source: MapMan bin assignment (MapMan 3, cosmoss V1.6)

Genes assigned to this bin (9):
Pp1s36_261V6.2, Pp1s36_261V6.5, Pp1s36_261V6.7, Pp1s156_122V6.1, Pp1s36_261V6.4, Pp1s321_11V6.1, Pp1s36_261V6.3, Pp1s36_261V6.6, Pp1s36_261V6.1

MapMan bin: minor CHO metabolism > sugar alcohols
Identifier: 3.3
Parent bin: minor CHO metabolism
